7,8-dihydroneopterin triphosphate biosynthesis in Chlorobaculum parvum NCIB 8327

Class: Cofactor biosynthesis. Proteins placed by automatic annotation (unreviewed entries).

Sub-pathway: 7,8-dihydroneopterin triphosphate from GTP
Step 1 of 1: GTP cyclohydrolase I (EC 3.5.4.16). Genes: folE (Cpar_1293, B3QP43)
  GTP + H2O = 7,8-dihydroneopterin 3'-triphosphate + formate + H(+) [RHEA:17473]
